9646 (GEMsforTrophicLevels): Beta oxidation of odd-chain fatty acids (mitochondrial)
Organism: Ailuropoda melanoleuca
38 reactions and 11 genes.

- FAD + heneicosanoyl-CoA → (2E)-heneicosenoyl-CoA + FADH2 in the mitochondria. Medium-Chain Acyl Coenzyme A Dehydrogenase (EC 1.3.8.7, 1.3.8.8, 1.3.8.9, 1.3.99.-), encoded by ACADM or ACADL or ACAD9 or ACADVL.
- (2E)-heneicosenoyl-CoA + H2O → 3-hydroxyheneicosanoyl-CoA in the mitochondria. Enoyl Coenzyme A Hydratase (EC 4.2.1.17), encoded by HADHA and ECHS1 and EHHADH.
- 3-hydroxyheneicosanoyl-CoA + NAD+ → 3-oxoheneicosanoyl-CoA + H+ + NADH in the mitochondria. 3-Hydroxyacyl Coenzyme A Dehydrogenase (EC 1.1.1.35, 1.1.1.211), encoded by HADH and HADHA and HSD17B10.
- 3-oxoheneicosanoyl-CoA + CoA → acetyl-CoA + nonadecanoyl-CoA in the mitochondria. Acetyl Coenzyme A C-Acyltransferase (EC 2.3.1.16, 1.1.1.211), encoded by HADHA and ACAA2.
- FAD + nonadecanoyl-CoA → (2E)-nonadecenoyl-CoA + FADH2 in the mitochondria. Medium-Chain Acyl Coenzyme A Dehydrogenase (EC 1.3.8.7, 1.3.8.8, 1.3.8.9, 1.3.99.-), encoded by ACADM or ACADL or ACAD9 or ACADVL.
- (2E)-nonadecenoyl-CoA + H2O → 3-hydroxynonadecanoyl-CoA in the mitochondria. Enoyl Coenzyme A Hydratase (EC 4.2.1.17), encoded by HADHA and ECHS1 and EHHADH.
- 3-hydroxynonadecanoyl-CoA + NAD+ → 3-oxononadecanoyl-CoA + H+ + NADH in the mitochondria. 3-Hydroxyacyl Coenzyme A Dehydrogenase (EC 1.1.1.35, 1.1.1.211), encoded by HADH and HADHA and HSD17B10.
- 3-oxononadecanoyl-CoA + CoA → acetyl-CoA + heptadecanoyl-CoA in the mitochondria. Acetyl Coenzyme A C-Acyltransferase (EC 2.3.1.16, 1.1.1.211), encoded by HADHA and ACAA2.
- FAD + heptadecanoyl-CoA → (2E)-heptadecenoyl-CoA + FADH2 in the mitochondria. Medium-Chain Acyl Coenzyme A Dehydrogenase (EC 1.3.8.7, 1.3.8.8, 1.3.8.9, 1.3.99.-), encoded by ACADM or ACADL or ACAD9 or ACADVL.
- (2E)-heptadecenoyl-CoA + H2O → 3-hydroxyheptadecanoyl-CoA in the mitochondria. Enoyl Coenzyme A Hydratase (EC 4.2.1.17), encoded by HADHA and ECHS1 and EHHADH.
- 3-hydroxyheptadecanoyl-CoA + NAD+ → 3-oxoheptadecanoyl-CoA + H+ + NADH in the mitochondria. 3-Hydroxyacyl Coenzyme A Dehydrogenase (EC 1.1.1.35, 1.1.1.211), encoded by HADH and HADHA and HSD17B10.
- 3-oxoheptadecanoyl-CoA + CoA → acetyl-CoA + pentadecanoyl-CoA in the mitochondria. Acetyl Coenzyme A C-Acyltransferase (EC 2.3.1.16, 1.1.1.211), encoded by HADHA and ACAA2.
- FAD + pentadecanoyl-CoA → (2E)-pentadecenoyl-CoA + FADH2 in the mitochondria. Medium-Chain Acyl Coenzyme A Dehydrogenase (EC 1.3.8.7, 1.3.8.8, 1.3.8.9, 1.3.99.-), encoded by ACADM or ACADL or ACAD9 or ACADVL.
- (2E)-pentadecenoyl-CoA + H2O → 3-hydroxypentadecanoyl-CoA in the mitochondria. Enoyl Coenzyme A Hydratase (EC 4.2.1.17), encoded by HADHA and ECHS1 and EHHADH.
- 3-hydroxypentadecanoyl-CoA + NAD+ → 3-oxopentadecanoyl-CoA + H+ + NADH in the mitochondria. 3-Hydroxyacyl Coenzyme A Dehydrogenase (EC 1.1.1.35, 1.1.1.211), encoded by HADH and HADHA and HSD17B10.
- 3-oxopentadecanoyl-CoA + CoA → acetyl-CoA + tridecanoyl-CoA in the mitochondria. Acetyl Coenzyme A C-Acyltransferase (EC 2.3.1.16, 1.1.1.211), encoded by HADHA and ACAA2.
- FAD + tridecanoyl-CoA → (2E)-tridecenoyl-CoA + FADH2 in the mitochondria. Medium-Chain Acyl Coenzyme A Dehydrogenase (EC 1.3.8.7, 1.3.8.8, 1.3.8.9, 1.3.99.-), encoded by ACADM or ACADL or ACAD9 or ACADVL.
- (2E)-tridecenoyl-CoA + H2O → 3-hydroxytridecanoyl-CoA in the mitochondria. Enoyl Coenzyme A Hydratase (EC 4.2.1.17), encoded by HADHA and ECHS1 and EHHADH.
- 3-hydroxytridecanoyl-CoA + NAD+ → 3-oxotridecanoyl-CoA + H+ + NADH in the mitochondria. 3-Hydroxyacyl Coenzyme A Dehydrogenase (EC 1.1.1.35, 1.1.1.211), encoded by HADH and HADHA and HSD17B10.
- 3-oxotridecanoyl-CoA + CoA → acetyl-CoA + undecanoyl-CoA in the mitochondria. Acetyl Coenzyme A C-Acyltransferase (EC 2.3.1.16, 1.1.1.211), encoded by HADHA and ACAA2.
- FAD + undecanoyl-CoA → (2E)-undecenoyl-CoA + FADH2 in the mitochondria. Medium-Chain Acyl Coenzyme A Dehydrogenase (EC 1.3.8.7, 1.3.99.-), encoded by ACADM or ACAD9.
- (2E)-undecenoyl-CoA + H2O → 3-hydroxyundecanoyl-CoA in the mitochondria. Enoyl Coenzyme A Hydratase (EC 4.2.1.17), encoded by HADHA and ECHS1 and EHHADH.
- 3-hydroxyundecanoyl-CoA + NAD+ → 3-oxoundecanoyl-CoA + H+ + NADH in the mitochondria. 3-Hydroxyacyl Coenzyme A Dehydrogenase (EC 1.1.1.35, 1.1.1.211), encoded by HADH and HADHA and HSD17B10.
- 3-oxoundecanoyl-CoA + CoA → acetyl-CoA + nonanoyl-CoA in the mitochondria. Acetyl Coenzyme A C-Acyltransferase (EC 2.3.1.16, 1.1.1.211), encoded by HADHA and ACAA2.
- FAD + nonanoyl-CoA → (2E)-nonenoyl-CoA + FADH2 in the mitochondria. Medium-Chain Acyl Coenzyme A Dehydrogenase (EC 1.3.8.7, 1.3.99.-), encoded by ACADM or ACAD9.
- (2E)-nonenoyl-CoA + H2O → 3-hydroxynonanoyl-CoA in the mitochondria. Enoyl Coenzyme A Hydratase (EC 4.2.1.17), encoded by HADHA and ECHS1 and EHHADH.
- 3-hydroxynonanoyl-CoA + NAD+ → 3-oxononanoyl-CoA + H+ + NADH in the mitochondria. 3-Hydroxyacyl Coenzyme A Dehydrogenase (EC 1.1.1.35, 1.1.1.211), encoded by HADH and HADHA and HSD17B10.
- 3-oxononanoyl-CoA + CoA → acetyl-CoA + heptanoyl-CoA in the mitochondria. Acetyl Coenzyme A C-Acyltransferase (EC 2.3.1.16, 1.1.1.211), encoded by HADHA and ACAA2.
- FAD + heptanoyl-CoA → (2E)-heptenoyl-CoA + FADH2 in the mitochondria. Medium-Chain Acyl Coenzyme A Dehydrogenase (EC 1.3.8.7, 1.3.99.-), encoded by ACADM or ACAD9.
- (2E)-heptenoyl-CoA + H2O → 3-hydroxyheptanoyl-CoA in the mitochondria. Enoyl Coenzyme A Hydratase (EC 4.2.1.17), encoded by HADHA and ECHS1 and EHHADH.
- 3-hydroxyheptanoyl-CoA + NAD+ → 3-oxoheptanoyl-CoA + H+ + NADH in the mitochondria. 3-Hydroxyacyl Coenzyme A Dehydrogenase (EC 1.1.1.35, 1.1.1.211), encoded by HADH and HADHA and HSD17B10.
- 3-oxoheptanoyl-CoA + CoA → acetyl-CoA + pentanoyl-CoA in the mitochondria. Acetyl Coenzyme A C-Acyltransferase (EC 2.3.1.16, 1.1.1.211), encoded by HADHA and ACAA2.
- FAD + pentanoyl-CoA → (2E)-pentenoyl-CoA + FADH2 in the mitochondria. 2-Methyl-Branched-Chain-Enoyl Coenzyme A Reductase (EC 1.3.8.5), encoded by ACADSB.
- (2E)-pentenoyl-CoA + H2O → 3-hydroxypentanoyl-CoA in the mitochondria. Enoyl Coenzyme A Hydratase (EC 4.2.1.17), encoded by HADHA and ECHS1 and EHHADH.
- 3-hydroxypentanoyl-CoA + NAD+ → 3-oxopentanoyl-CoA + H+ + NADH in the mitochondria. 3-Hydroxyacyl Coenzyme A Dehydrogenase (EC 1.1.1.35, 1.1.1.211), encoded by HADH and HADHA and HSD17B10.
- 3-oxopentanoyl-CoA + CoA → acetyl-CoA + propanoyl-CoA in the mitochondria. Acetyl Coenzyme A C-Acyltransferase (EC 2.3.1.16, 1.1.1.211), encoded by HADHA and ACAA2.
- (10Z)-heptadecenoyl-CoA + 7 CoA + 6 FAD + 7 H2O + 7 NAD+ → 7 acetyl-CoA + 6 FADH2 + 7 H+ + 7 NADH + propanoyl-CoA in the mitochondria. HMR 3396, no gene assigned.
- 9-heptadecenoyl-CoA + 7 CoA + 6 FAD + 7 H2O + 7 NAD+ → 7 acetyl-CoA + 6 FADH2 + 7 H+ + 7 NADH + propanoyl-CoA in the mitochondria. HMR 3397, no gene assigned.

Genes: ACADM, ACADL, ACAD9, ACADVL, HADHA, ECHS1, EHHADH, HADH, HSD17B10, ACAA2, ACADSB